Transferases: transferring aldehyde or ketonic groups (EC 2.2) in the metabolic network maranas_iMA945 of Salmonella typhimurium (strain LT2 / SGSC1412 / ATCC 700720)

- 2-aceto-2-hydroxybutanoate synthase (ACHBS): 2-oxobutanoate + H(+) + pyruvate => CO2 + (S)-2-ethyl-2-hydroxy-3-oxobutanoate [cytoplasm]. Genes: (ilvH and ilvI) or (ilvN and ilvB). EC 2.2.1.6
- Transaldolase (TALA): beta-D-fructose 6-phosphate + 2 H(+) + D-erythrose 4-phosphate <=> glyceraldehyde 3-phosphate + D-sedoheptulose 7-phosphate [cytoplasm]. Genes: talB. EC 2.2.1.2
- 1-deoxy-D-xylulose 5-phosphate synthase (DXPS): glyceraldehyde 3-phosphate + pyruvate => CO2 + H(+) + 1-deoxy-D-xylulose 5-phosphate [cytoplasm]. Genes: dxs. EC 2.2.1.7
